Protein homeostasis > protein quality control > ER Quality Control (ERQC) machinery > BiP chaperone system > nucleotide exchange factor (Grp170)
Tarenaya hassleriana, MapMan bin assignment (PLAZA 5.0)

Identifier: 19.1.1.2.5
Parent bin: Protein homeostasis > protein quality control > ER Quality Control (ERQC) machinery > BiP chaperone system

Genes assigned to this bin (2):
- THA.LOC104815497
- THA.LOC104814475
